Organism: Paenibacillus phyllosphaerae. Proteins placed by automatic annotation (unreviewed entries).

Sub-pathway: FAD from FMN
Step 1 of 1: FAD synthase (EC 2.7.7.2); riboflavin kinase (EC 2.7.1.26). Genes: FHS18_001492 (A0A7W5AVA6)
  FMN + ATP + H(+) = FAD + diphosphate [RHEA:17237]
  riboflavin + ATP = FMN + ADP + H(+) [RHEA:14357]

Pathway: FAD biosynthesis (cofactor biosynthesis) in Paenibacillus phyllosphaerae.
